Organism: Brassica napus
Source: MapMan bin assignment (PLAZA 5.0)

Component MAG2 (4):
A06p05420, A06p19900, C05p06540, C03p71930

Component MIP1 (4):
C03p21580 A03p18530 C04p16650 A05p12730

Component MIP2 (2):
A06p35170, C07p43390

Component MIP3 (2):
C04p03920 A05p03350

MapMan bin: Vesicle trafficking > Golgi-ER retrograde trafficking > vesicle tethering > DSL1 tethering complex
Identifier: 22.2.3.2
Parent bin: Vesicle trafficking > Golgi-ER retrograde trafficking > vesicle tethering
Child terms with annotated genes: Vesicle trafficking > Golgi-ER retrograde trafficking > vesicle tethering > DSL1 tethering complex > component MAG2 (4); Vesicle trafficking > Golgi-ER retrograde trafficking > vesicle tethering > DSL1 tethering complex > component MIP1 (4); Vesicle trafficking > Golgi-ER retrograde trafficking > vesicle tethering > DSL1 tethering complex > component MIP2 (2); Vesicle trafficking > Golgi-ER retrograde trafficking > vesicle tethering > DSL1 tethering complex > component MIP3 (2)
